Organism: Carica papaya
Source: PapayaCyc enzyme list, placed on PMN pathways by enzyme name (computationally predicted pathway/genome database)

Reactions in order:
1. pelargonidin-3-O-β-D-glucoside + UDP-α-D-glucose => pelargonidin-3,5-di-O-β-D-glucoside + UDP (EC 2.4.1)
   no enzyme is linked to this step in the database
2. pelargonidin-3-O-β-D-glucoside + (E)-caffeoyl-CoA => pelargonidin 3-O-β-D-caffeoylglucoside + pelargonidin 3-O-β-D-caffeoylglucoside + coenzyme A (EC 2.3.1)
   no enzyme is linked to this step in the database
3. UDP-α-D-glucose + pelargonidin 3-O-β-D-caffeoylglucoside => bisdemalonylsalvianin + UDP (EC 2.4.1)
   no enzyme is linked to this step in the database
4. pelargonidin-3,5-di-O-β-D-glucoside + (E)-caffeoyl-CoA => bisdemalonylsalvianin + coenzyme A (EC 2.3.1)
   no enzyme is linked to this step in the database
   follows step 1
5. bisdemalonylsalvianin + malonyl-CoA => coenzyme A + monodemalonylsalvianin (EC 2.3.1.172)
   enzyme: malonyl-CoA:pelargonidin-3-O-(6-caffeoyl-beta-D-glucoside)-5-O-beta-D-glucoside 6-O-malonyltransferase, encoded by EVM.TU.SUPERCONTIG_383.1, EVM.TU.SUPERCONTIG_383.3, EVM.TU.SUPERCONTIG_383.4, EVM.TU.SUPERCONTIG_14.187
   follows step 3
6. monodemalonylsalvianin + malonyl-CoA => salvianin + coenzyme A (EC 2.3.1.214)
   no enzyme is linked to this step in the database

Genes (4): EVM.TU.SUPERCONTIG_383.1, EVM.TU.SUPERCONTIG_383.3, EVM.TU.SUPERCONTIG_383.4, EVM.TU.SUPERCONTIG_14.187

This is the pathway salvianin biosynthesis

Identifier: PWY-5268
Pathway class: Anthocyanin Biosynthesis
Part of: superpathway of anthocyanin biosynthesis (from pelargonidin 3-O-glucoside)
Linked pathways: pelargonidin-3-O-β-D-glucoside -> anthocyanin biosynthesis
Evidence in the reference record: computational

Summary (from the reference record of this pathway):
General background: Polyacylated anthocyanins are widespread among flowering plants as exemplified by salvianin (this pathway) and malonylshisonin (shisonin biosynthesis) found in Labiatae and cyanidin 3-O-(3'',6''-O-dimalonyl-β-glucopyranoside) detected in the Asteraceae. Salvianin, the predominant anthocyanin causing the scarlet flower coloration of Salvia splendens has two malonyl groups linked to the 4" and 6"-hydroxyl groups of the 5-glucosyl moiety [PMID 11809447]. Its biosynthesis represents a species-specific variety of the decoration of pelargonin (compare pelargonidin conjugates biosynthesis) that involves glucosylation and aromatic and aliphatic acylation to increase stability, solubility and color variation of the chromophoric anthocyanins [PMID 10066805] [PMID 10845463]. The varying flower coloration of Salvia has been investigated and found to be dependent on the distribution of anthocyanins, more precisely the backbone compounds that formed those anthocyanins. Red to pink-coloured flowers contained pelargonidin derived anthocyanins whereas blue and violet flowers were composed of delphinidin and cyanidin building blocks, respectively [PMID 11809447]. About the pathway: Pelargonidin 3-O-β-D-glucoside represents the starting compound that is stepwise converted into bisdemalonylsalvianin, the precursor for the aliphatic acylation with malonyl-CoA. Those reactions involve 5-O-glucosylation [PMID 10066805] and 3-aromatic acylation with caffeic acid [PMID 10845463] which may proceed via two parallel pathway branches. The exact metabolic succession is not known and possibly will depend on the species involved. Bisdemalonylsalvianin is further malonylated twice on its 5-O-glucosidic moiety which is carried out by two different regio-specific malonyltransferases [PMID 11598135] [PMID 15165190]. Both acyltransferases belong to the BAHD group [PMID 16616872] that constitutes a large family of acyl CoA-utilizing enzymes of high catalytic versatility which often includes numerous homologs of unknown biochemical functions [PMID 10712525]. Although acetyltransferases show low similarities with each other they possess highly conserved sequences indicating the evolvement from a common ancestral gene [PMID 9681034]. The reaction mechanism of the first enzyme, i.e. malonyl-CoA: anthocyanin 5-O-glucoside-6'''-O-malonyltransferase (Ss5MaT1) producing monodemalonylsalvianin has been studied in detail revealing a ternary complex mechanism where both substrates and the enzyme must form a complex before catalysis can take place [PMID 12578391]. The second malonylation forming salvianin is catalyzed by malonyl CoA: anthocyanin 5-O-glucoside-4'''-O-malonyltransferase (Ss5MaT2), an enzyme that despite its close substrate similarity evolved from a different branch of the BAHD family [PMID 15165190]. This enzyme is more related to acetyl-CoA:benzylalcohol acetyltransferase (BEAT) and thus differs from Ss5MaT1 associated with the anthocyanin acyltransferase (AAT) family.
